# Two-component system - Peptoniphilus harei
KEGG pathway phar02020
Organism: Peptoniphilus harei (Prokaryotes > Bacteria > other Bacillota > Peptoniphilus)
The steps and any description are KEGG's general ones. This genome's genes are matched to them by orthology.
Class: Environmental Information Processing > Signal transduction

Two-component signal transduction systems enable bacteria to sense, respond, and adapt to changes in their environment or in their intracellular state. Each two-component system consists of a sensor protein-histidine kinase (HK) and a response regulator (RR). In the prototypical two-component pathway, the sensor HK phosphorylates its own conserved His residue in response to a signal(s) in the environment. Subsequently, the phosphoryl group of HK is transferred onto a specific Asp residue on the RR. The activated RR can then effect changes in cellular physiology, often by regulating gene expression. Two-component pathways thus often enable cells to sense and respond to stimuli by inducing changes in transcription.

Interactions and regulation (reference wiring, genes placed by orthology)
Key: -> activation, -| inhibition, => induced expression, =| repressed expression, --- binding, -+- dissociation, ..> indirect effect, -/- lost interaction, ... state change.
Orthophosphate is linked to phoR_4 (relation type not given)
phoR_4 -> arlR_2 (phosphorylation)
arlR_2 => phoA
yycG_3 -> yycF (phosphorylation)
Bacitracin is linked to the complex of NCTC13077_00099 [braE] + lolD_2 (relation type not given)
NCTC13077_00099 [braE] -> graS
graS -> graR (phosphorylation)
graR => lolD_2; NCTC13077_00099 [braE]

Genes
phoR_4 (NCTC13077_01343): Alkaline phosphatase synthesis sensor protein phoR [K07636; EC 2.7.13.3]
arlR_2 (NCTC13077_01344): Response regulator ArlR [K07658]
phoA (NCTC13077_00066): Alkaline phosphatase 4 precursor [K01077; EC 3.1.3.1]
pstS (NCTC13077_01349): Phosphate-binding protein pstS precursor [K02040]
yedW (NCTC13077_01241): Probable transcriptional regulatory protein YedW [K07665]
yycG_3 (NCTC13077_01608): Sensor histidine kinase YycG [K07652; EC 2.7.13.3]
yycF (NCTC13077_01607): Transcriptional regulatory protein YycF [K07668]
dnaA (NCTC13077_00001): Chromosomal replication initiator protein DnaA [K02313]
NCTC13077_00099: FtsX-like permease family [K19084]
lolD_2 (NCTC13077_00098): Lipoprotein-releasing system ATP-binding protein LolD [K19083]
graS (NCTC13077_00096): Sensor histidine kinase graS [K19081; EC 2.7.13.3]
graR (NCTC13077_00095): Glycopeptide resistance-associated protein R [K19082]
mprF (NCTC13077_01591): Phosphatidylglycerol lysyltransferase [K14205; EC 2.3.2.3]
citC (NCTC13077_00133): [Citrate [pro-3S]-lyase] ligase [K01910; EC 6.2.1.22]
citD (NCTC13077_00136): Citrate lyase gamma chain [K01646]
citE (NCTC13077_00137): Citrate lyase subunit beta [K01644; EC 4.1.3.34]
citF (NCTC13077_00138): Citrate lyase alpha chain [K01643; EC 2.8.3.10]
NCTC13077_00134: 2'-(5''-triphosphoribosyl)-3'-dephospho-CoA:apo-citrate lyase [K05964; EC 2.7.7.61]
NCTC13077_00132: triphosphoribosyl-dephospho-CoA synthase [K05966; EC 2.4.2.52]
glnA (NCTC13077_00242): Glutamine synthetase [K01915; EC 6.3.1.2]
thlA (NCTC13077_00445): Acetyl-CoA acetyltransferase [K00626; EC 2.3.1.9]
NCTC13077_00648: putative major pilin subunit [K02650]
glsA_1 (NCTC13077_01579): Glutaminase [K01425; EC 3.5.1.2]
glsA_2 (NCTC13077_01622): Glutaminase [K01425; EC 3.5.1.2]
mnaA (NCTC13077_00444): UDP-N-acetylglucosamine 2-epimerase [K01791; EC 5.1.3.14]

Compounds on the reference map, across all species
Oxygen; Orthophosphate; L-Glutamate; D-Glucose; Manganese; Oxaloacetate; Zinc cation; Succinate; L-Aspartate; L-Glutamine; Copper; Nitrite; D-Glucose 6-phosphate; Fumarate; (S)-Malate; Citrate; Acetoacetate; CO; Potassium cation; Nitrate; Hydrogen; Nickel; Magnesium cation; Ubiquinone; Nitric oxide; L-Noradrenaline; Nitrogen; L-Adrenaline; Menaquinone; L-Fucose; Trimethylamine N-oxide; Bacitracin; Tetrathionate; (3R)-3-Hydroxydodecanoyl-[acyl-carrier protein]; 2-Demethylmenaquinone; Fe-enterobactin; Vancomycin; Lead; Polymyxin B; N-(3-(S)-Hydroxybutyryl)homoserine lactone; 3-Hydroxy-palmitic acid methyl ester; Ramoplanin A2; Colistin sulfate; Fe3+; AI-2; 3',5'-Cyclic diGMP; CAI-1; 12-Methyltetradecanoic acid; cis-11-Methyl-2-dodecenoic acid; AIP-1; CSP; AIP-2; AIP-3; AIP-4; AgrD1 peptide

Related pathways
Oxidative phosphorylation; Peptidoglycan biosynthesis; Nitrogen metabolism; Bacterial secretion system
